Biotin biosynthesis in Rufibacter tibetensis

Class: Cofactor biosynthesis. Proteins placed by automatic annotation (unreviewed entries).

Sub-pathway: 7,8-diaminononanoate from 8-amino-7-oxononanoate (SAM route)
Step 1 of 1: adenosylmethionine--8-amino-7-oxononanoate transaminase (EC 2.6.1.62). Genes: bioA (DC20_21025, A0A0P0D272)
  (8S)-8-amino-7-oxononanoate + S-adenosyl-L-methionine = S-adenosyl-4-methylsulfanyl-2-oxobutanoate + (7R,8S)-7,8-diammoniononanoate [RHEA:16861]

Sub-pathway: biotin from 7,8-diaminononanoate
Step 1 of 2: dethiobiotin synthase (EC 6.3.3.3). Genes: bioD (DC20_21020, A0A0N7HX44)
  (7R,8S)-7,8-diammoniononanoate + CO2 + ATP = (4R,5S)-dethiobiotin + ADP + phosphate + 3 H(+) [RHEA:15805]
Step 2 of 2: biotin synthase (EC 2.8.1.6). Genes: bioB (DC20_21010, A0A0P0D1R1)
  (4R,5S)-dethiobiotin + (sulfur carrier)-SH + 2 reduced [2Fe-2S]-[ferredoxin] + 2 S-adenosyl-L-methionine = (sulfur carrier)-H + biotin + 2 5'-deoxyadenosine + 2 L-methionine + 2 oxidized [2Fe-2S]-[ferredoxin] [RHEA:22060]
